UMP biosynthesis via salvage pathway in Elsinoe batatas

Class: Pyrimidine metabolism. Proteins placed by automatic annotation (unreviewed entries).

Sub-pathway: UMP from uridine
Step 1 of 1: uridine/cytidine kinase (EC 2.7.1.48). Genes: KVT40_004217 (A0A8K0L4J5)
  uridine + ATP = UMP + ADP + H(+) [RHEA:16825]
  cytidine + ATP = CMP + ADP + H(+) [RHEA:24674]
